Organism: Aeropyrum pernix K1. Proteins placed by automatic annotation (unreviewed entries).

Sub-pathway: chorismate from D-erythrose 4-phosphate and phosphoenolpyruvate
Step 6 of 7: 3-phosphoshikimate 1-carboxyvinyltransferase (EC 2.5.1.19). Genes: aroA (APE_1404.1, Q9YC47)
  3-phosphoshikimate + phosphoenolpyruvate = 5-O-(1-carboxyvinyl)-3-phosphoshikimate + phosphate [RHEA:21256]

Pathway: chorismate biosynthesis (metabolic intermediate biosynthesis) in Aeropyrum pernix K1.
